A KEGG organism pathway
Organism: Lichenihabitans sp. PAMC28606 (Prokaryotes > Bacteria > Alphaproteobacteria > Lichenihabitans)
The steps and any description are KEGG's general ones. This genome's genes are matched to them by orthology.

Interactions and regulation (reference wiring, genes placed by orthology)
  D-Ribose activates LGH83_07840 [rbsB] group (LGH83_07840 [rbsB], LGH83_08430 [rbsB], LGH83_10880 [rbsB], LGH83_10905 [rbsB], LGH83_11065 [rbsB], LGH83_11925 [rbsB], LGH83_13840 [rbsB], LGH83_14515 [rbsB], LGH83_15745 [rbsB], LGH83_16745 [rbsB], LGH83_17725 [rbsB], LGH83_18395 [rbsB], LGH83_19015 [rbsB], LGH83_00205 [rbsB], LGH83_00255 [rbsB], LGH83_01060 [rbsB]).
  Dipeptide activates LGH83_07520 [dppA].

Genes
  LGH83_07840: sugar-binding protein [K10439]
  LGH83_08430: substrate-binding domain-containing protein [K10439]
  LGH83_10880: substrate-binding domain-containing protein [K10439]
  LGH83_10905: substrate-binding domain-containing protein [K10439]
  LGH83_11065: ABC transporter substrate-binding protein [K10439]
  LGH83_11925: substrate-binding domain-containing protein [K10439]
  LGH83_13840: ABC transporter substrate-binding protein [K10439]
  LGH83_14515: sugar-binding protein [K10439]
  LGH83_15745: ABC transporter substrate-binding protein [K10439]
  LGH83_16745: substrate-binding domain-containing protein [K10439]
  LGH83_17725: ABC transporter substrate-binding protein [K10439]
  LGH83_18395: sugar-binding protein [K10439]
  LGH83_19015: sugar ABC transporter substrate-binding protein [K10439]
  LGH83_00205: sugar ABC transporter substrate-binding protein [K10439]
  LGH83_00255: substrate-binding domain-containing protein [K10439]
  LGH83_01060: substrate-binding domain-containing protein [K10439]
  LGH83_07520: ABC transporter substrate-binding protein [K12368]
  LGH83_17180: response regulator [K03413]
  LGH83_09805: peptidoglycan -binding protein [K02557]

Name of this pathway: Bacterial chemotaxis - Lichenihabitans sp. PAMC28606
KEGG pathway liz02030
Class: Cellular Processes > Cell motility
